Organism: Aquibium microcysteis NIBR3, genome GCF_014495845.1 (Alphaproteobacteria); 1 of 1 orthologous groups of one pathway present.

- Eda, 2-keto-3-deoxy-6-phosphogluconate aldolase (COG0800; EC 4.1.2.14): IAI54_RS16175 (WP_187968179.1, 216 aa)
  2-dehydro-3-deoxy-6-phospho-D-gluconate = D-glyceraldehyde 3-phosphate + pyruvate

Pathway or system: Entner-Doudoroff pathway.
